# Stilbenoid, diarylheptanoid and gingerol biosynthesis - Carya illinoinensis (pecan)
KEGG pathway cill00945
Organism: Carya illinoinensis (pecan) (Eukaryotes > Plants > Eudicots > Walnut family)
The steps and any description are KEGG's general ones. This genome's genes are matched to them by orthology.
Class: Metabolism > Biosynthesis of other secondary metabolites

Reactions
  Cinnamoyl-CoA => p-Coumaroyl-CoA. Cinnamoyl-CoA + [Reduced NADPH---hemoprotein reductase] + Oxygen <=> p-Coumaroyl-CoA + [Oxidized NADPH---hemoprotein reductase] + H2O (R08815, EC 1.14.14.91). Catalysed by trans-cinnamate 4-monooxygenase: 122298692, 122290831, 122292276, 122294360.
  p-Coumaroyl-CoA => 4-Coumaroylshikimate. p-Coumaroyl-CoA + Shikimate <=> CoA + 4-Coumaroylshikimate (R02416, EC 2.3.1.133). Catalysed by shikimate O-hydroxycinnamoyltransferase: 122310256, 122278162, 122278657, 122278778, 122297327, 122311517, 122313831, 122279683, 122279709, 122279789, 122279924, 122280082, 122301196, 122316906, 122285766, 122285907, 122318348, 122308870, 122308912, 122309104, 122309320, 122309531, 122297298.
  4-Coumaroylshikimate => 5-O-Caffeoylshikimic acid. 4-Coumaroylshikimate + [Reduced NADPH---hemoprotein reductase] + Oxygen <=> 5-O-Caffeoylshikimic acid + [Oxidized NADPH---hemoprotein reductase] + H2O (R06582, EC 1.14.14.96). Catalysed by 5-O-(4-coumaroyl)-D-quinate 3'-monooxygenase: 122276443, 122278307, 122275816.
  5-O-Caffeoylshikimic acid => Caffeoyl-CoA. 5-O-Caffeoylshikimic acid + CoA <=> Caffeoyl-CoA + Shikimate (R07433, EC 2.3.1.133). Catalysed by shikimate O-hydroxycinnamoyltransferase: 122310256, 122278162, 122278657, 122278778, 122297327, 122311517, 122313831, 122279683, 122279709, 122279789, 122279924, 122280082, 122301196, 122316906, 122285766, 122285907, 122318348, 122308870, 122308912, 122309104, 122309320, 122309531, 122297298.
  Caffeoyl-CoA => Feruloyl-CoA. S-Adenosyl-L-methionine + Caffeoyl-CoA <=> S-Adenosyl-L-homocysteine + Feruloyl-CoA (R01942, EC 2.1.1.104). Catalysed by caffeoyl-CoA O-methyltransferase: 122310908, 122312350, 122304396, 122306066, 122306707, 122308083, 122308084.
  p-Coumaroyl-CoA => p-Coumaroyl quinic acid. p-Coumaroyl-CoA + Quinate <=> CoA + p-Coumaroyl quinic acid (R07432, EC 2.3.1.133). Catalysed by shikimate O-hydroxycinnamoyltransferase: 122310256, 122278162, 122278657, 122278778, 122297327, 122311517, 122313831, 122279683, 122279709, 122279789, 122279924, 122280082, 122301196, 122316906, 122285766, 122285907, 122318348, 122308870, 122308912, 122309104, 122309320, 122309531, 122297298.
  p-Coumaroyl quinic acid => Chlorogenate. p-Coumaroyl quinic acid + [Reduced NADPH---hemoprotein reductase] + Oxygen <=> Chlorogenate + [Oxidized NADPH---hemoprotein reductase] + H2O (R04342, EC 1.14.14.96). Catalysed by 5-O-(4-coumaroyl)-D-quinate 3'-monooxygenase: 122276443, 122278307, 122275816.
  Chlorogenate => Caffeoyl-CoA. Caffeoyl-CoA + Quinate <=> CoA + Chlorogenate (R01945, EC 2.3.1.133). Catalysed by shikimate O-hydroxycinnamoyltransferase: 122310256, 122278162, 122278657, 122278778, 122297327, 122311517, 122313831, 122279683, 122279709, 122279789, 122279924, 122280082, 122301196, 122316906, 122285766, 122285907, 122318348, 122308870, 122308912, 122309104, 122309320, 122309531, 122297298.
